Exchange and demand reactions in Limnohabitans planktonicus II D5
Subsystem of EMBL GEMs Limnohabitans planktonicus II D5, a genome-scale metabolic model of Limnohabitans planktonicus II D5. It holds 156 reactions.

Boundary reactions, extracellular space, both ways: D-Glucose; H2O; 2-Dehydro-D-gluconate; H+; 2-Phosphoglycolate; 3,4-Dihydroxybenzoate; L-Leucine; 4-Aminobenzoate; 4-Hydroxybenzoate; L-Alanine; Chloride; L-Arabinose; Acetaldehyde; Acetate; Choline; Phosphate; Ammonium; L-Asparagine; L-Cysteine; L-Glutamine; L-Threonine; L-Arginine; Cys-Gly; N-Acetyl-D-glucosamine(anhydrous)N-Acetylmuramic acid; D Arabinose; Fe3+; L-Lysine; Ornithine; Arsenite; Arsenate; Potassium; L-Proline; Beta-Alanine; Methanol; R R 2 3 Butanediol; Butanol; Butanesulfonate; Butanesulfonate; Butyrate (n-C4:0); Benzoate; Calcium; 1,5-Diaminopentane; Choline sulfate; Citrate; Magnesium; Mn2+; Co2+; Zinc; Succinate; Formate; Cold adapted KDO(2)-lipid (A); Oxalate; CO2; Coniferol; Cu2+; O2; Decanoate (n-C10:0); Dihydroxyacetone; Dimethyl sulfide; Dimethyl sulfoxide; D-Serine; Phosphoethanolamine KDO(2)-lipid (A); D-Galacturonate; Ethanesulfonate; Ethanesulfonate; Ethanol; H2; Fe2+; Folate; D-Fructose; Sn-Glycero-3-phosphocholine; Sn-Glycero-3-phospho-1-inositol; Glycerophosphoserine; D-Galactose; D-Galactonate; D Galactarate; D-Galactarate; Reduced glutathione; D-Glucarate; D-Glucuronate; Glycerol 3-phosphate; Glycine betaine; Glycerol 2-phosphate; Glycerol; Oxidized glutathione; Hydrogen peroxide; Guanine; Hydrogen sulfide; 3-hydroxycinnamic acid; Hexanesulfonate; L-Homoserine; 4-Hydroxyphenylacetate; 3-(3-hydroxy-phenyl)propionate; Hypoxanthine; Hexanoate (n-C6:0); Taurine; Isobutyrate; Indole 3 acetaldehyde; L-Idonate; L-Isoleucine; Myo-Inositol; Isethionic acid; Isethionate; KDO(2)-lipid IV(A); L-Lactate; Laminaribiose; Laminarin (n=30 repeat units, beta -1,3 glc); D-Malate; Maltoheptaose; D-Mannose 1-phosphate; Molybdate; Methanesulfonate; Nitrite; Nitrate; Uridine; Oxaloacetate; Undecaprenyl diphosphate galactose-rhamnose-mannose-abequose-acetyl; Octanoate (n-C8:0); Phenylacetaldehyde; Phenylacetic acid; (R)-Pantothenate; Propionate (n-C3:0); L-Prolinylglycine; Putrescine; Pyridoxine; Pyruvate; Quinate; UDPglucose; Sulfate; L-Valine; Ribitol; Spermidine; D-Ribose; Salmochelin-S4-Fe-III; Salmochelin-S4; D-Sorbitol; Shikimate; Sulfite; Sulfur; Sulfoacetate; Sulfoacetate; Trans 4 Hydroxycinnamate; L-tartrate; Thymine; Toluene; Trehalose; Thiosulfate; Xanthine; Xanthosine; D-Xylose.
Boundary reactions, cytosol, leaves the system: 2-Octaprenyl-6-hydroxyphenol; 4-Hydroxy-benzyl alcohol; 5'-deoxyribose; Bis-molybdopterin guanine dinucleotide; Heme O; Lipoate (protein bound).